A KEGG organism pathway
Organism: Altererythrobacter sp. B11 (Prokaryotes > Bacteria > Alphaproteobacteria > Altererythrobacter)
Projected from a reference pathway through KEGG orthologs, so not all of it need apply to this organism.

[Reaction sequence 1 (genes listed for only part of it)]
1) D-Glucose 1-phosphate => ADP-glucose. Reaction R00948. No gene is listed for this step.
2) ADP-glucose => Amylose. Reaction R02421. No gene is listed for this step.
3) Amylose <=> Starch (R02110, EC 2.4.1.18). Catalysed by 1,4-alpha-glucan branching enzyme: AEB_P2572.
4) Starch => Maltodextrin. Starch + n H2O <=> (n+1) Maltodextrin (R11261, EC 3.2.1.68). Catalysed by isoamylase: AEB_P2573.
5) Maltodextrin <=> 1-alpha-D-[(1->4)-alpha-D-Glucosyl](n-1)-alpha-D-glucopyranoside (R01824, EC 5.4.99.15). Catalysed by (1->4)-alpha-D-glucan 1-alpha-D-glucosylmutase: AEB_P2576.
6) 1-alpha-D-[(1->4)-alpha-D-Glucosyl](n-1)-alpha-D-glucopyranoside => alpha,alpha-Trehalose. 1-alpha-D-[(1->4)-alpha-D-Glucosyl](n-1)-alpha-D-glucopyranoside + H2O <=> alpha,alpha-Trehalose + Maltodextrin (R11256, EC 3.2.1.141). Catalysed by maltooligosyltrehalose trehalohydrolase: AEB_P2574.

[Further reactions]
D-Glucose 1-phosphate => UDP-glucose. UTP + D-Glucose 1-phosphate <=> Diphosphate + UDP-glucose (R00289, EC 2.7.7.9). Catalysed by UTP--glucose-1-phosphate uridylyltransferase: AEB_P0353.
Starch => D-Glucose 1-phosphate. Starch + Orthophosphate <=> Amylose + D-Glucose 1-phosphate (R02111, EC 2.4.1.1). Catalysed by 4-alpha-glucanotransferase: AEB_P2575.
D-Glucose => D-Glucose 6-phosphate. ATP + D-Glucose <=> ADP + D-Glucose 6-phosphate (R00299, EC 2.7.1.2). Catalysed by glucokinase: AEB_P1249.
D-Glucose 6-phosphate <=> D-Fructose 6-phosphate (R00771, EC 5.3.1.9). Catalysed by glucose-6-phosphate isomerase: AEB_P1981.
UDP-glucose + D-Glucose 6-phosphate => alpha,alpha'-Trehalose 6-phosphate. UDP-glucose + alpha-D-Glucose 6-phosphate <=> UDP + alpha,alpha'-Trehalose 6-phosphate (R02737, EC 2.4.1.15). Catalysed by trehalose 6-phosphate synthase: AEB_P1962.
alpha,alpha'-Trehalose 6-phosphate => alpha,alpha-Trehalose. alpha,alpha'-Trehalose 6-phosphate + H2O <=> alpha,alpha-Trehalose + Orthophosphate (R02778, EC 3.1.3.12). Catalysed by trehalose 6-phosphate phosphatase: AEB_P1960, AEB_P2674.
alpha-Maltose 1-phosphate => Amylose. alpha-Maltose 1-phosphate + Amylose(n) <=> Orthophosphate + Amylose(n+2) (R09994, EC 2.4.99.16). Catalysed by starch synthase (maltosyl-transferring): AEB_P2570.
Cellobiose => D-Glucose. Cellobiose + H2O <=> 2 D-Glucose (R00306, EC 3.2.1.21). Catalysed by beta-glucosidase: AEB_P3410, AEB_P1580; beta-glucosidase: AEB_P2469.
Cellodextrin => Cellobiose + D-Glucose. Cellodextrin + (n-2) H2O <=> (n-2) D-Glucose + Cellobiose (R02887, EC 3.2.1.21). Catalysed by beta-glucosidase: AEB_P3410, AEB_P1580; beta-glucosidase: AEB_P2469.
Starch <=> Dextrin + Maltose (R02112, EC 3.2.1.1). Catalysed by maltose alpha-D-glucosyltransferase / alpha-amylase: AEB_P2571.
Maltose <=> alpha,alpha-Trehalose (R01557, EC 5.4.99.16). Catalysed by maltose alpha-D-glucosyltransferase / alpha-amylase: AEB_P2571.
Maltose => D-Glucose + Amylose. Amylose + n D-Glucose <=> n Maltose (R05196, EC 2.4.1.25). Catalysed by 4-alpha-glucanotransferase: AEB_P2575.
Maltodextrin => Maltose. Maltodextrin + H2O <=> Maltose (R11262, EC 3.2.1.1). Catalysed by maltose alpha-D-glucosyltransferase / alpha-amylase: AEB_P2571.
UDP-glucose => Cellulose. UDP-glucose + Cellulose <=> UDP + Cellulose (R02889, EC 2.4.1.12). Catalysed by cellulose synthase (UDP-forming): AEB_P1028.
beta-D-Glucoside => D-Glucose. beta-D-Glucoside + H2O <=> D-Glucose + ROH (R03527, EC 3.2.1.21). Catalysed by beta-glucosidase: AEB_P3410, AEB_P1580; beta-glucosidase: AEB_P2469.

Name of this pathway: Starch and sucrose metabolism - Altererythrobacter sp. B11
KEGG pathway alb00500
Class: Metabolism > Carbohydrate metabolism
